RNA biosynthesis > transcriptional regulation > transcriptional repression > LEUNIG-SEUSS repressor complex
Selaginella moellendorffii, MapMan bin assignment (PLAZA 5.0)

Identifier: 15.5.51.6
Parent bin: RNA biosynthesis > transcriptional regulation > transcriptional repression
Child terms with annotated genes: RNA biosynthesis > transcriptional regulation > transcriptional repression > LEUNIG-SEUSS repressor complex > component LUG/LUH (3); RNA biosynthesis > transcriptional regulation > transcriptional repression > LEUNIG-SEUSS repressor complex > adapter component SEU/SLK (3)

RNA biosynthesis > transcriptional regulation > transcriptional repression > LEUNIG-SEUSS repressor complex > component LUG/LUH (3):
SMO116G0001, SMO117G0152, SMO361G0317

RNA biosynthesis > transcriptional regulation > transcriptional repression > LEUNIG-SEUSS repressor complex > adapter component SEU/SLK (3):
- SMO118G0058
- SMO358G0185
- SMO367G0643
